One subsystem of Hypericibacter-adhaerens (paromita98/RECONSTRUCTION-OF-GENOME-SCALE-METABOLIC-MODEL), a genome-scale metabolic model of Hypericibacter adhaerens: 6 reactions.

1. GDPmannose 3,5-epimerase, EC 5.1.3.18
   GDP-mannose ⇌ GDP-L-galactose  (cytosol)
   KEGG R00889; MetaNetX MNXR106735

2. rxn07493, EC 2.7.7.69
   Phosphate + H+ + GDP-L-galactose → GDP + L-Galactose 1-phosphate  (cytosol)
   KEGG R07678; MetaNetX MNXR111272

3. rxn07487, EC 5.1.3.18
   GDP-mannose ⇌ GDP-L-gulose  (cytosol)
   KEGG R07672; MetaNetX MNXR111267

4. L-galactose:NAD+ 1-oxidoreductase, EC 1.1.1.316
   NAD + L-Galactose ⇌ H+ + NADH + L-Galactono-1,4-lactone  (cytosol)
   KEGG R07675; MetaNetX MNXR111270

5. L-Galactono-1,4-lactone:ferricytochrome-c oxidoreductase, EC 1.3.2.3
   2 Cytochrome c3+ + L-Galactono-1,4-lactone → 3 H+ + 2 Cytochrome c2+ + L-Ascorbate  (cytosol)

6. rxn07494, EC 1.3.2.3
   2 Cytochrome c3+ + L-Ascorbate → 2 H+ + 2 Cytochrome c2+ + Dehydroascorbate  (cytosol)

Subsystem: L-ascorbate biosynthesis I (L-galactose pathway)